Pathway: Aminobenzoate degradation - Propioniciclava sp. MC1595
KEGG pathway brt00627
Organism: Propioniciclava sp. MC1595 (Prokaryotes > Bacteria > Actinomycetota > Propioniciclava)
Derived from the reference map by orthology, which does not show that the pathway is active here.
Class: Metabolism > Xenobiotics biodegradation and metabolism

[Reactions]
Benzoyl phosphate => Benzoate. Benzoyl phosphate + H2O <=> Benzoate + Orthophosphate (R01421, EC 3.6.1.7). Catalysed by acylphosphatase: J4N02_12885.
Benzamide => Benzoate. Benzamide + H2O <=> Benzoate + Ammonia (R05590, EC 3.5.1.4). Catalysed by amidase: J4N02_12540.
